Protoheme biosynthesis in Pararhodospirillum photometricum DSM 122

Class: Porphyrin-containing compound metabolism. Proteins placed by automatic annotation (unreviewed entries).

Sub-pathway: protoheme from protoporphyrin-IX
Step 1 of 1: protoporphyrin ferrochelatase (EC 4.98.1.1); coproporphyrin ferrochelatase (EC 4.99.1.9). Genes: hemH (RSPPHO_00920, H6SRL7)
  heme b + 2 H(+) = protoporphyrin IX + Fe(2+) [RHEA:22584]
  Fe-coproporphyrin III + 2 H(+) = coproporphyrin III + Fe(2+) [RHEA:49572]
